# Biosynthesis of siderophore group nonribosomal peptides - Pectobacterium atrosepticum JG10-08
KEGG pathway patr01053
Organism: Pectobacterium atrosepticum JG10-08 (Prokaryotes > Bacteria > Enterobacteria > Pectobacterium)
Derived from the reference map by orthology, which does not show that the pathway is active here.
Class: Metabolism > Metabolism of terpenoids and polyketides

## Reactions
  Chorismate <=> Isochorismate (R01717, EC 5.4.4.2). Catalysed by isochorismate synthase: EV46_02475; menaquinone-specific isochorismate synthase: EV46_06085.
  Isochorismate => (2S,3S)-2,3-Dihydro-2,3-dihydroxybenzoate. Isochorismate + H2O <=> (2S,3S)-2,3-Dihydro-2,3-dihydroxybenzoate + Pyruvate (R03037, EC 3.3.2.1). Catalysed by bifunctional isochorismate lyase / aryl carrier protein: EV46_02485.
  (2S,3S)-2,3-Dihydro-2,3-dihydroxybenzoate => 2,3-Dihydroxybenzoate. (2S,3S)-2,3-Dihydro-2,3-dihydroxybenzoate + NAD+ <=> 2,3-Dihydroxybenzoate + NADH + H+ (R01505, EC 1.3.1.28). Catalysed by 2,3-dihydro-2,3-dihydroxybenzoate dehydrogenase: EV46_02495.
  2,3-Dihydroxybenzoate => Enterochelin. 6 ATP + 3 2,3-Dihydroxybenzoate + 3 L-Serine <=> Enterochelin + 6 AMP + 6 Diphosphate (R07644, EC 6.3.2.14). Catalysed by bifunctional isochorismate lyase / aryl carrier protein: EV46_02485; enterobactin synthetase component D / holo-[acyl-carrier protein] synthase: EV46_02460; 2,3-dihydroxybenzoate---[aryl-carrier protein] ligase: entE (EV46_02480).

## Other genes on the map
  /: holo-[acyl-carrier protein] synthase [EC:6.3.2.14 2.7.8.7]

## Compounds on the reference map, across all species
Citrate; 2,3-Dihydroxybenzoate; 3,4-Dihydroxybenzoate; Chorismate; Spermidine; Salicylate; Isochorismate; 3-Dehydroshikimate; (2S,3S)-2,3-Dihydro-2,3-dihydroxybenzoate; Enterochelin; Vibriobactin; Pyochelin; Yersiniabactin; Mycobactin S; Corynebactin; Myxochelin A; Myxochelin B; 3,4-Dihydroxybenzoyl-[aryl-carrier protein]; (3,4-Dihydroxybenzoyl)adenylate; N-Citryl-spermidine; N1-(3,4-Dihydroxybenzoyl)-N8-citryl spermidine; N8,N'8-Citryl-bis(spermidine); N1-(3,4-Dihydroxybenzoyl)-N8,N'8-citryl-bis(spermidine); Petrobactin

## Related pathways
  Phenylalanine, tyrosine and tryptophan biosynthesis
